# Lipoic acid metabolism - Glutamicibacter sp. ZJUTW
KEGG pathway glu00785
Organism: Glutamicibacter sp. ZJUTW (Prokaryotes > Bacteria > Actinomycetota > Glutamicibacter)
Genes are placed on KEGG's reference pathway by orthology. The organism may not use every step.
Class: Metabolism > Metabolism of cofactors and vitamins

## Pyruvate oxidation, pyruvate => acetyl-CoA (module M00307, complete in this genome)
(1) Pyruvate + Thiamin diphosphate => 2-(alpha-Hydroxyethyl)thiamine diphosphate. Pyruvate + Thiamin diphosphate <=> 2-(alpha-Hydroxyethyl)thiamine diphosphate + CO2 (R00014, EC 1.2.4.1). Catalysed by pyruvate dehydrogenase E1 component: aceE (F0M17_07720).
(2) 2-(alpha-Hydroxyethyl)thiamine diphosphate + Enzyme N6-(lipoyl)lysine <=> [Dihydrolipoyllysine-residue acetyltransferase] S-acetyldihydrolipoyllysine + Thiamin diphosphate (R03270, EC 1.2.4.1). Catalysed by pyruvate dehydrogenase E1 component: aceE.
(3) [Dihydrolipoyllysine-residue acetyltransferase] S-acetyldihydrolipoyllysine => Acetyl-CoA + Enzyme N6-(dihydrolipoyl)lysine. Acetyl-CoA + Enzyme N6-(dihydrolipoyl)lysine <=> CoA + [Dihydrolipoyllysine-residue acetyltransferase] S-acetyldihydrolipoyllysine (R02569, EC 2.3.1.12). Catalysed by pyruvate dehydrogenase E2 component (dihydrolipoyllysine-residue acetyltransferase): sucB (F0M17_10265).
  Alternative to steps 1-3: Pyruvate => Acetyl-CoA. Pyruvate + CoA + NAD+ <=> Acetyl-CoA + CO2 + NADH + H+ (R00209, EC 1.2.1.104). Catalysed by pyruvate dehydrogenase E1 component: aceE; dihydrolipoyl dehydrogenase: lpdA (F0M17_10260); pyruvate dehydrogenase E2 component (dihydrolipoyllysine-residue acetyltransferase): sucB.
(4) Enzyme N6-(dihydrolipoyl)lysine <=> Enzyme N6-(lipoyl)lysine. Enzyme N6-(dihydrolipoyl)lysine + NAD+ <=> Enzyme N6-(lipoyl)lysine + NADH + H+ (R07618, EC 1.8.1.4). Catalysed by dihydrolipoyl dehydrogenase: lpdA.

## Lipoic acid biosynthesis, plants and bacteria, octanoyl-ACP => dihydrolipoyl-E2/H (module M00881, complete in this genome)
(1) Octanoyl-[acp] => [Lipoyl-carrier protein E2]-N6-octanoyl-L-lysine. Octanoyl-[acp] + Lipoyl-carrier protein E2 <=> [Lipoyl-carrier protein E2]-N6-octanoyl-L-lysine + Acyl-carrier protein (R12427, EC 2.3.1.181). Catalysed by lipoyl(octanoyl) transferase: lipB (F0M17_10280).
(2) [Lipoyl-carrier protein E2]-N6-octanoyl-L-lysine => Enzyme N6-(dihydrolipoyl)lysine. [Lipoyl-carrier protein E2]-N6-octanoyl-L-lysine + [Fe-S] cluster scaffold protein carrying a [4Fe-4S]2+ cluster + 2 S-Adenosyl-L-methionine + 2 Reduced [2Fe-2S] ferredoxin + 8 H+ <=> Enzyme N6-(dihydrolipoyl)lysine + [Fe-S] cluster scaffold protein + 2 Hydrogen sulfide + 4 Fe2+ + 2 L-Methionine + 2 5'-Deoxyadenosine + 2 Oxidized [2Fe-2S] ferredoxin (R12423, EC 2.8.1.8). Catalysed by lipoyl synthase: lipA (F0M17_10285).
(3) From the substrate of step 1: Octanoyl-[acp] => [Glycine cleavage system H]-N6-octanoyl-L-lysine. Octanoyl-[acp] + Glycine cleavage system H <=> [Glycine cleavage system H]-N6-octanoyl-L-lysine + Acyl-carrier protein (R12428, EC 2.3.1.181). Catalysed by lipoyl(octanoyl) transferase: lipB.
(4) [Glycine cleavage system H]-N6-octanoyl-L-lysine => Dihydrolipoylprotein. [Glycine cleavage system H]-N6-octanoyl-L-lysine + [Fe-S] cluster scaffold protein carrying a [4Fe-4S]2+ cluster + 2 S-Adenosyl-L-methionine + 2 Reduced [2Fe-2S] ferredoxin + 8 H+ <=> Dihydrolipoylprotein + [Fe-S] cluster scaffold protein + 2 Hydrogen sulfide + 4 Fe2+ + 2 L-Methionine + 2 5'-Deoxyadenosine + 2 Oxidized [2Fe-2S] ferredoxin (R12424, EC 2.8.1.8). Catalysed by lipoyl synthase: lipA.

## Glycine cleavage system (module M00621, complete in this genome)
(1) Glycine + Lipoylprotein <=> [Protein]-S8-aminomethyldihydrolipoyllysine + CO2 (R03425, EC 1.4.4.2). Catalysed by glycine cleavage system P protein (glycine dehydrogenase): gcvP (F0M17_12865).
(2) [Protein]-S8-aminomethyldihydrolipoyllysine + Tetrahydrofolate <=> Dihydrolipoylprotein + 5,10-Methylenetetrahydrofolate + Ammonia (R04125, EC 2.1.2.10). Catalysed by glycine cleavage system T protein (aminomethyltransferase): gcvT (F0M17_12860).
(3) Dihydrolipoylprotein <=> Lipoylprotein. Dihydrolipoylprotein + NAD+ <=> Lipoylprotein + NADH + H+ (R03815, EC 1.8.1.4). Catalysed by dihydrolipoyl dehydrogenase: lpdA.
(4) From the substrate of step 2: Glycine + Tetrahydrofolate => Ammonia + 5,10-Methylenetetrahydrofolate. Glycine + Tetrahydrofolate + NAD+ <=> 5,10-Methylenetetrahydrofolate + Ammonia + CO2 + NADH + H+ (R01221, EC 1.4.1.27). Catalysed by glycine cleavage system P protein (glycine dehydrogenase): gcvP; dihydrolipoyl dehydrogenase: lpdA; glycine cleavage system T protein (aminomethyltransferase): gcvT; glycine cleavage system H protein: gcvH (F0M17_12855).

## Further reactions
  Dihydrolipoylprotein => Enzyme N6-(dihydrolipoyl)lysine. Dihydrolipoylprotein + Lipoyl-carrier protein E2 <=> Glycine cleavage system H + Enzyme N6-(dihydrolipoyl)lysine (R12432, EC 2.3.1.204). Catalysed by lipoyl-[GcvH]:protein N-lipoyltransferase: F0M17_08915.
  Links Enzyme N6-(dihydrolipoyl)lysine + 2-Methylpropanoyl-CoA and [Dihydrolipoyllysine-residue (2-methylpropanoyl)transferase] S-(2-methylpropanoyl)dihydrolipoyllysine. 2-Methylpropanoyl-CoA + Enzyme N6-(dihydrolipoyl)lysine <=> CoA + [Dihydrolipoyllysine-residue (2-methylpropanoyl)transferase] S-(2-methylpropanoyl)dihydrolipoyllysine (R02662, EC 2.3.1.168). Catalysed by 2-oxoisovalerate dehydrogenase E2 component (dihydrolipoyl transacylase): F0M17_04865, F0M17_11945, F0M17_14215.
  Links Enzyme N6-(dihydrolipoyl)lysine + (S)-2-Methylbutanoyl-CoA and [Dihydrolipoyllysine-residue (2-methylpropanoyl)transferase] S-(2-methylbutanoyl)dihydrolipoyllysine. (S)-2-Methylbutanoyl-CoA + Enzyme N6-(dihydrolipoyl)lysine <=> CoA + [Dihydrolipoyllysine-residue (2-methylpropanoyl)transferase] S-(2-methylbutanoyl)dihydrolipoyllysine (R03174, EC 2.3.1.168). Catalysed by 2-oxoisovalerate dehydrogenase E2 component (dihydrolipoyl transacylase): F0M17_04865, F0M17_11945, F0M17_14215.
  Links Enzyme N6-(dihydrolipoyl)lysine + 3-Methylbutanoyl-CoA and [Dihydrolipoyllysine-residue (2-methylpropanoyl)transferase] S-(3-methylbutanoyl)dihydrolipoyllysine. 3-Methylbutanoyl-CoA + Enzyme N6-(dihydrolipoyl)lysine <=> CoA + [Dihydrolipoyllysine-residue (2-methylpropanoyl)transferase] S-(3-methylbutanoyl)dihydrolipoyllysine (R04097, EC 2.3.1.168). Catalysed by 2-oxoisovalerate dehydrogenase E2 component (dihydrolipoyl transacylase): F0M17_04865, F0M17_11945, F0M17_14215.
  2-Oxoglutarate + Thiamin diphosphate => 3-Carboxy-1-hydroxypropyl-ThPP. 2-Oxoglutarate + Thiamin diphosphate <=> 3-Carboxy-1-hydroxypropyl-ThPP + CO2 (R00621, EC 1.2.4.2). Catalysed by multifunctional 2-oxoglutarate metabolism enzyme: F0M17_06135.
  3-Carboxy-1-hydroxypropyl-ThPP + Enzyme N6-(lipoyl)lysine <=> [Dihydrolipoyllysine-residue succinyltransferase] S-succinyldihydrolipoyllysine + Thiamin diphosphate (R03316, EC 1.2.4.2). Catalysed by multifunctional 2-oxoglutarate metabolism enzyme: F0M17_06135.
  Links Thiamin diphosphate + 3-Methyl-2-oxobutanoic acid and 2-Methyl-1-hydroxypropyl-ThPP. 3-Methyl-2-oxobutanoic acid + Thiamin diphosphate <=> 2-Methyl-1-hydroxypropyl-ThPP + CO2 (R07599, EC 1.2.4.4). Catalysed by 2-oxoisovalerate dehydrogenase E1 component subunit alpha: pdhA (F0M17_04855), pdhA (F0M17_11955), pdhA (F0M17_14225); 2-oxoisovalerate dehydrogenase E1 component subunit beta: F0M17_04860, F0M17_11950, F0M17_14220.
  Links 2-Methyl-1-hydroxypropyl-ThPP + Enzyme N6-(lipoyl)lysine and Thiamin diphosphate + [Dihydrolipoyllysine-residue (2-methylpropanoyl)transferase] S-(2-methylpropanoyl)dihydrolipoyllysine. 2-Methyl-1-hydroxypropyl-ThPP + Enzyme N6-(lipoyl)lysine <=> [Dihydrolipoyllysine-residue (2-methylpropanoyl)transferase] S-(2-methylpropanoyl)dihydrolipoyllysine + Thiamin diphosphate (R07600, EC 1.2.4.4). Catalysed by 2-oxoisovalerate dehydrogenase E1 component subunit alpha: pdhA; 2-oxoisovalerate dehydrogenase E1 component subunit beta: F0M17_04860, F0M17_11950, F0M17_14220.
  Links Thiamin diphosphate + 4-Methyl-2-oxopentanoate and 3-Methyl-1-hydroxybutyl-ThPP. 4-Methyl-2-oxopentanoate + Thiamin diphosphate <=> 3-Methyl-1-hydroxybutyl-ThPP + CO2 (R07601, EC 1.2.4.4). Catalysed by 2-oxoisovalerate dehydrogenase E1 component subunit alpha: pdhA; 2-oxoisovalerate dehydrogenase E1 component subunit beta: F0M17_04860, F0M17_11950, F0M17_14220.
  Links 3-Methyl-1-hydroxybutyl-ThPP + Enzyme N6-(lipoyl)lysine and Thiamin diphosphate + [Dihydrolipoyllysine-residue (2-methylpropanoyl)transferase] S-(3-methylbutanoyl)dihydrolipoyllysine. 3-Methyl-1-hydroxybutyl-ThPP + Enzyme N6-(lipoyl)lysine <=> [Dihydrolipoyllysine-residue (2-methylpropanoyl)transferase] S-(3-methylbutanoyl)dihydrolipoyllysine + Thiamin diphosphate (R07602, EC 1.2.4.4). Catalysed by 2-oxoisovalerate dehydrogenase E1 component subunit alpha: pdhA; 2-oxoisovalerate dehydrogenase E1 component subunit beta: F0M17_04860, F0M17_11950, F0M17_14220.
  Links Thiamin diphosphate + (S)-3-Methyl-2-oxopentanoic acid and 2-Methyl-1-hydroxybutyl-ThPP. (S)-3-Methyl-2-oxopentanoic acid + Thiamin diphosphate <=> 2-Methyl-1-hydroxybutyl-ThPP + CO2 (R07603, EC 1.2.4.4). Catalysed by 2-oxoisovalerate dehydrogenase E1 component subunit alpha: pdhA; 2-oxoisovalerate dehydrogenase E1 component subunit beta: F0M17_04860, F0M17_11950, F0M17_14220.
  Links 2-Methyl-1-hydroxybutyl-ThPP + Enzyme N6-(lipoyl)lysine and Thiamin diphosphate + [Dihydrolipoyllysine-residue (2-methylpropanoyl)transferase] S-(2-methylbutanoyl)dihydrolipoyllysine. 2-Methyl-1-hydroxybutyl-ThPP + Enzyme N6-(lipoyl)lysine <=> [Dihydrolipoyllysine-residue (2-methylpropanoyl)transferase] S-(2-methylbutanoyl)dihydrolipoyllysine + Thiamin diphosphate (R07604, EC 1.2.4.4). Catalysed by 2-oxoisovalerate dehydrogenase E1 component subunit alpha: pdhA; 2-oxoisovalerate dehydrogenase E1 component subunit beta: F0M17_04860, F0M17_11950, F0M17_14220.
  [Dihydrolipoyllysine-residue succinyltransferase] S-succinyldihydrolipoyllysine => Succinyl-CoA + Enzyme N6-(dihydrolipoyl)lysine. Succinyl-CoA + Enzyme N6-(dihydrolipoyl)lysine <=> CoA + [Dihydrolipoyllysine-residue succinyltransferase] S-succinyldihydrolipoyllysine (R02570, EC 2.3.1.61). Catalysed by multifunctional 2-oxoglutarate metabolism enzyme: F0M17_06135.
  (R)-Lipoate => Lipoyl-AMP. ATP + (R)-Lipoate <=> Diphosphate + Lipoyl-AMP (R07770, EC 6.3.1.20). Catalysed by lipoate---protein ligase: F0M17_08030.
  Octanoic acid => [Lipoyl-carrier protein E2]-N6-octanoyl-L-lysine. ATP + Octanoic acid + Lipoyl-carrier protein E2 <=> [Lipoyl-carrier protein E2]-N6-octanoyl-L-lysine + AMP + Diphosphate (R12429, EC 6.3.1.20). Catalysed by lipoate---protein ligase: F0M17_08030.
  (R)-Lipoate => Lipoylprotein. ATP + (R)-Lipoate + Glycine cleavage system H <=> Lipoylprotein + AMP + Diphosphate (R12433, EC 6.3.1.20). Catalysed by lipoate---protein ligase: F0M17_08030.
  Dihydrolipoate => Dihydrolipoyl-AMP. ATP + Dihydrolipoate <=> Dihydrolipoyl-AMP + Diphosphate (R12434). Catalysed by lipoate---protein ligase: F0M17_08030.
  (R)-Lipoate => Enzyme N6-(lipoyl)lysine. ATP + (R)-Lipoate + Lipoyl-carrier protein E2 <=> Enzyme N6-(lipoyl)lysine + AMP + Diphosphate (R12449, EC 6.3.1.20). Catalysed by lipoate---protein ligase: F0M17_08030.

## Modules complete in this genome
  Glycine cleavage system (M00621)
  Pyruvate oxidation, pyruvate => acetyl-CoA (M00307)
  Lipoic acid biosynthesis, plants and bacteria, octanoyl-ACP => dihydrolipoyl-E2/H (M00881)
